Beta-alanine betaine biosynthesis

Organism: Marchantia polymorpha
Source: Plant Reactome R-MPO-1119528; GO: amino-acid betaine biosynthetic process (GO:0006578)

Inferred computationally, by protein orthology, from the curated rice pathway; names of forms and residue numbers follow that pathway's proteins.

Part of: Amino acid biosynthesis

Steps in order:

(1) Beta-alanine methylation
Equation: AdoMet + b-Ala -> N-methyl-beta-alanine + AdoHcy
Location: cytosol
Catalysed by: Homologues of O-methyltransferase, amine N-methyltransferase activity (EC 2.1.1.49)
Where:
  AdoMet = S-adenosyl-L-methionine zwitterion
  b-Ala = beta-alanine zwitterion
  AdoHcy = S-adenosyl-L-homocysteine zwitterion
  Homologues of O-methyltransferase = any of Mp5g06290, Mp5g06850, Mp5g06840
Follows, from another pathway: Conversion of 3-aminopropionaldehyde to beta-alanine (in Beta-alanine biosynthesis I)
Next: step 2

(2) N-methyl-beta-alanine methylation
Equation: N-methyl-beta-alanine + AdoMet -> N,N-dimethyl-beta-alanine + AdoHcy
Location: cytosol
Next: step 3

(3) beta-alanine-betaine biosynthesis
Equation: N,N-dimethyl-beta-alanine + AdoMet -> beta-alanine betaine + AdoHcy
Location: cytosol

Participating genes (3): Mp5g06290, Mp5g06840, Mp5g06850